L-arginine biosynthesis in Garciella nitratireducens DSM 15102

Class: Amino-acid biosynthesis. Proteins placed by automatic annotation (unreviewed entries).

Sub-pathway: N(2)-acetyl-L-ornithine from L-glutamate
Step 1 of 4: amino-acid N-acetyltransferase (EC 2.3.1.1); glutamate N-acetyltransferase (EC 2.3.1.35). Genes: argJ (SAMN02745973_01868, A0A1T4NYS2)
  L-glutamate + acetyl-CoA = N-acetyl-L-glutamate + CoA + H(+) [RHEA:24292]
  N(2)-acetyl-L-ornithine + L-glutamate = N-acetyl-L-glutamate + L-ornithine [RHEA:15349]
Step 2 of 4: acetylglutamate kinase (EC 2.7.2.8). Genes: argB (SAMN02745973_01866, A0A1T4NYK7)
  N-acetyl-L-glutamate + ATP = N-acetyl-L-glutamyl 5-phosphate + ADP [RHEA:14629]
Step 3 of 4: N-acetyl-gamma-glutamyl-phosphate reductase (EC 1.2.1.38). Genes: argC (SAMN02745973_01867, A0A1T4NZ85)
  N-acetyl-L-glutamate 5-semialdehyde + phosphate + NADP(+) = N-acetyl-L-glutamyl 5-phosphate + NADPH + H(+) [RHEA:21588]
Step 4 of 4: acetylornithine transaminase (EC 2.6.1.11). Genes: argD (SAMN02745973_01865, A0A1T4NYI1)
  N(2)-acetyl-L-ornithine + 2-oxoglutarate = N-acetyl-L-glutamate 5-semialdehyde + L-glutamate [RHEA:18049]

Sub-pathway: carbamoyl phosphate from bicarbonate
Step 1 of 1: carbamoyl-phosphate synthase (glutamine-hydrolyzing) (EC 6.3.5.5). Genes: carA (SAMN02745973_01602, A0A1T4N9M5)
  hydrogencarbonate + L-glutamine + 2 ATP + H2O = carbamoyl phosphate + L-glutamate + 2 ADP + phosphate + 2 H(+) [RHEA:18633]
  L-glutamine + H2O = L-glutamate + NH4(+) [RHEA:15889]
Step 1 of 1: carbamoyl-phosphate synthase (glutamine-hydrolyzing) (EC 6.3.5.5); carbamoyl-phosphate synthase (ammonia) (EC 6.3.4.16). Genes: carB (SAMN02745973_01601, A0A1T4N9U3)
  hydrogencarbonate + L-glutamine + 2 ATP + H2O = carbamoyl phosphate + L-glutamate + 2 ADP + phosphate + 2 H(+) [RHEA:18633]
  hydrogencarbonate + NH4(+) + 2 ATP = carbamoyl phosphate + 2 ADP + phosphate + 2 H(+) [RHEA:18029]

Sub-pathway: L-arginine from L-ornithine and carbamoyl phosphate
Step 2 of 3: argininosuccinate synthase (EC 6.3.4.5). Genes: argG (SAMN02745973_01869, A0A1T4NYM7)
  L-citrulline + L-aspartate + ATP = 2-(N(omega)-L-arginino)succinate + AMP + diphosphate + H(+) [RHEA:10932]
Step 3 of 3: argininosuccinate lyase (EC 4.3.2.1). Genes: argH (SAMN02745973_01870, A0A1T4NZ41)
  2-(N(omega)-L-arginino)succinate = fumarate + L-arginine [RHEA:24020]

Not placed at a step:
Other members. Genes: argR (SAMN02745973_00318, A0A1T4K3K7)
